Thiamine biosynthesis in Deinococcus radiodurans R1 ATCC 13939 DSM 20539

Genome GCF_000008565.1 (Deinococcota); 7 of 11 orthologous groups present.

- ThiC, 4-amino-2-methyl-5-hydroxymethylpyrimidine (HMP) synthase ThiC (COG0422; EC 4.1.99.17): DR_RS14475 (WP_010889435.1, 607 aa)
- ThiD, Hydroxymethylpyrimidine/phosphomethylpyrimidine kinase (COG0351; EC 2.7.1.49;EC 2.7.4.7): DR_RS14455 (WP_162177646.1, 249 aa)
- ThiS, Sulfur carrier protein ThiS (COG2104): DR_RS14465 (WP_027479759.1, 64 aa)
- ThiE, Thiamine monophosphate synthase (COG0352; EC 2.5.1.3): DR_RS14470 (WP_027479760.1, 218 aa)
- ThiG, Thiazole synthase ThiGH, ThiG subunit (COG2022; EC 2.8.1.10): DR_RS14460 (WP_027479758.1, 267 aa)
- ThiH, 2-iminoacetate synthase ThiH (COG1060; EC 4.1.99.19): DR_RS00340 (WP_010886712.1, 396 aa), DR_RS01895 (WP_010887011.1, 376 aa)
- ThiN, Thiamine pyrophosphokinase (COG1564; EC 2.7.6.2): DR_RS02845 (WP_010887197.1, 206 aa)
Not found in this genome: ThiI (COG0301), ThiL (COG0611), ThiM (COG2145), ThiR (COG1992)
